Tetrahydrofolate biosynthesis in Macaca mulatta

Class: Cofactor biosynthesis. Proteins placed by automatic annotation (unreviewed entries).

Sub-pathway: 5,6,7,8-tetrahydrofolate from 7,8-dihydrofolate
Step 1 of 1: dihydrofolate reductase (EC 1.5.1.3). Genes: DHFR (H9EWZ9)
  (6S)-5,6,7,8-tetrahydrofolate + NADP(+) = 7,8-dihydrofolate + NADPH + H(+) [RHEA:15009]

Not placed at a step:
Other members. Genes: DHFR (A0ACM8R0P6)
